A KEGG organism pathway
Organism: Xanthomonas theicola (Prokaryotes > Bacteria > other Gammaproteobacteria > Xanthomonas)
Projected from a reference pathway through KEGG orthologs, so not all of it need apply to this organism.
Only part of this genome's gene assignments is listed here.

Reactions
- L-Tyrosine => L-Tyrosyl-tRNA(Tyr). ATP + L-Tyrosine + tRNA(Tyr) <=> AMP + Diphosphate + L-Tyrosyl-tRNA(Tyr) (R02918, EC 6.1.1.1). Catalysed by tyrosyl-tRNA synthetase: G4Q83_20990.
- L-Alanine => L-Alanyl-tRNA. ATP + L-Alanine + tRNA(Ala) <=> AMP + Diphosphate + L-Alanyl-tRNA (R03038, EC 6.1.1.7). Catalysed by alanyl-tRNA synthetase: alaS (G4Q83_04395).
- L-Arginine => L-Arginyl-tRNA(Arg). ATP + L-Arginine + tRNA(Arg) <=> AMP + Diphosphate + L-Arginyl-tRNA(Arg) (R03646, EC 6.1.1.19). Catalysed by arginyl-tRNA synthetase: G4Q83_20725.
- L-Asparagine => L-Asparaginyl-tRNA(Asn). ATP + L-Asparagine + tRNA(Asn) <=> AMP + Diphosphate + L-Asparaginyl-tRNA(Asn) (R03648, EC 6.1.1.22). Catalysed by asparaginyl-tRNA synthetase: asnS (G4Q83_07505).
- L-Cysteine => L-Cysteinyl-tRNA(Cys). ATP + L-Cysteine + tRNA(Cys) <=> AMP + Diphosphate + L-Cysteinyl-tRNA(Cys) (R03650, EC 6.1.1.16). Catalysed by cysteinyl-tRNA synthetase: G4Q83_12345.
- L-Glutamine => Glutaminyl-tRNA. ATP + L-Glutamine + tRNA(Gln) <=> AMP + Diphosphate + Glutaminyl-tRNA (R03652, EC 6.1.1.18). Catalysed by glutaminyl-tRNA synthetase: G4Q83_22025.
- Glycine => Glycyl-tRNA(Gly). ATP + Glycine + tRNA(Gly) <=> AMP + Diphosphate + Glycyl-tRNA(Gly) (R03654, EC 6.1.1.14). Catalysed by glycyl-tRNA synthetase alpha chain: glyQ (G4Q83_15645); glycyl-tRNA synthetase beta chain: G4Q83_15655.
- L-Histidine => L-Histidyl-tRNA(His). ATP + L-Histidine + tRNA(His) <=> AMP + Diphosphate + L-Histidyl-tRNA(His) (R03655, EC 6.1.1.21). Catalysed by histidyl-tRNA synthetase: G4Q83_07595.
- L-Isoleucine => L-Isoleucyl-tRNA(Ile). ATP + L-Isoleucine + tRNA(Ile) <=> AMP + Diphosphate + L-Isoleucyl-tRNA(Ile) (R03656, EC 6.1.1.5). Catalysed by isoleucyl-tRNA synthetase: ileS (G4Q83_01150).
- L-Leucine => L-Leucyl-tRNA. ATP + L-Leucine + tRNA(Leu) <=> AMP + Diphosphate + L-Leucyl-tRNA (R03657, EC 6.1.1.4). Catalysed by leucyl-tRNA synthetase: G4Q83_03885.
- L-Lysine => L-Lysyl-tRNA. ATP + L-Lysine + tRNA(Lys) <=> AMP + Diphosphate + L-Lysyl-tRNA (R03658, EC 6.1.1.6). Catalysed by lysyl-tRNA synthetase, class II: lysS (G4Q83_04795).
- L-Methionine => L-Methionyl-tRNA. ATP + L-Methionine + tRNA(Met) <=> AMP + Diphosphate + L-Methionyl-tRNA (R03659, EC 6.1.1.10). Catalysed by methionyl-tRNA synthetase: metG (G4Q83_11790).
- L-Methionyl-tRNA + 10-Formyltetrahydrofolate <=> Tetrahydrofolate + N-Formylmethionyl-tRNA (R03940, EC 2.1.2.9). Catalysed by methionyl-tRNA formyltransferase: G4Q83_20365.
- L-Phenylalanine => L-Phenylalanyl-tRNA(Phe). ATP + L-Phenylalanine + tRNA(Phe) <=> AMP + Diphosphate + L-Phenylalanyl-tRNA(Phe) (R03660, EC 6.1.1.20). Catalysed by phenylalanyl-tRNA synthetase alpha chain: pheS (G4Q83_07150); phenylalanyl-tRNA synthetase beta chain: G4Q83_07155.
- L-Proline => L-Prolyl-tRNA(Pro). ATP + L-Proline + tRNA(Pro) <=> AMP + Diphosphate + L-Prolyl-tRNA(Pro) (R03661, EC 6.1.1.15). Catalysed by prolyl-tRNA synthetase: G4Q83_14280.
- L-Serine => L-Seryl-tRNA(Ser). ATP + L-Serine + tRNA(Ser) <=> AMP + Diphosphate + L-Seryl-tRNA(Ser) (R03662, EC 6.1.1.11). Catalysed by seryl-tRNA synthetase: serS (G4Q83_05630).
- L-Threonine => L-Threonyl-tRNA(Thr). ATP + L-Threonine + tRNA(Thr) <=> AMP + Diphosphate + L-Threonyl-tRNA(Thr) (R03663, EC 6.1.1.3). Catalysed by threonyl-tRNA synthetase: thrS (G4Q83_07130).
- L-Tryptophan => L-Tryptophanyl-tRNA(Trp). ATP + L-Tryptophan + tRNA(Trp) <=> AMP + Diphosphate + L-Tryptophanyl-tRNA(Trp) (R03664, EC 6.1.1.2). Catalysed by tryptophanyl-tRNA synthetase: G4Q83_20140.
- L-Valine => L-Valyl-tRNA(Val). ATP + L-Valine + tRNA(Val) <=> AMP + Diphosphate + L-Valyl-tRNA(Val) (R03665, EC 6.1.1.9). Catalysed by valyl-tRNA synthetase: G4Q83_14210.
- L-Aspartate => L-Aspartyl-tRNA(Asp). tRNA(Asp) + L-Aspartate + ATP <=> L-Aspartyl-tRNA(Asp) + Diphosphate + AMP (R05577, EC 6.1.1.12). Catalysed by aspartyl-tRNA synthetase: aspS (G4Q83_08935).
- L-Glutamate => L-Glutamyl-tRNA(Glu). tRNA(Glu) + L-Glutamate + ATP <=> L-Glutamyl-tRNA(Glu) + Diphosphate + AMP (R05578, EC 6.1.1.17). Catalysed by glutamyl-tRNA synthetase: gltX (G4Q83_06220).
- L-Serine => L-Seryl-tRNA(Sec). ATP + L-Serine + tRNA(Sec) <=> AMP + Diphosphate + L-Seryl-tRNA(Sec) (R08218, EC 6.1.1.11). Catalysed by seryl-tRNA synthetase: serS.

Other genes on the map
- G4Q83_07995: tRNA-Glu [K14224]
- G4Q83_06825: tRNA-Phe [K14231]

Name of this pathway: Aminoacyl-tRNA biosynthesis - Xanthomonas theicola
KEGG pathway xth00970
Class: Genetic Information Processing > Translation
